Organism: Chryseobacterium soli. Proteins placed by automatic annotation (unreviewed entries).

Member: apolipoprotein N-acyltransferase (EC 2.3.1.269). Genes: lnt (IW15_21645, A0A086A0C9)
  N-terminal S-1,2-diacyl-sn-glyceryl-L-cysteinyl-[lipoprotein] + a glycerophospholipid = N-acyl-S-1,2-diacyl-sn-glyceryl-L-cysteinyl-[lipoprotein] + a 2-acyl-sn-glycero-3-phospholipid + H(+) [RHEA:48228]

Pathway: lipoprotein biosynthesis (N-acyl transfer) (protein modification) in Chryseobacterium soli.
